Molybdopterin biosynthesis in Rhodococcus coprophilus

Class: Cofactor biosynthesis. Proteins placed by automatic annotation (unreviewed entries).

Member: molybdopterin molybdotransferase (EC 2.10.1.1). Genes: moeA1 (NCTC10994_01674, A0A2X4U5R1), moeA_1 (NCTC10994_03961, A0A2X4UI33), moeA_2 (NCTC10994_04022, A0A2X4V0E5)
  adenylyl-molybdopterin + molybdate = Mo-molybdopterin + AMP + H(+) [RHEA:35047]
Member: GTP 3',8-cyclase (EC 4.1.99.22). Genes: moaA_2 (NCTC10994_04023, A0A2X4UJE9)
  GTP + AH2 + S-adenosyl-L-methionine = (8S)-3',8-cyclo-7,8-dihydroguanosine 5'-triphosphate + 5'-deoxyadenosine + L-methionine + A + H(+) [RHEA:49576]
Member: cyclic pyranopterin monophosphate synthase (EC 4.6.1.17). Genes: moaC (NCTC10994_04021, A0A2X4UJE2)
  (8S)-3',8-cyclo-7,8-dihydroguanosine 5'-triphosphate = cyclic pyranopterin phosphate + diphosphate [RHEA:49580]
